# Phytohormone action > brassinosteroid > conjugation and degradation

Organism: Triticum aestivum
Source: MapMan bin assignment (PLAZA 5.0)

Phytohormone action > brassinosteroid > conjugation and degradation > brassinosteroid hydroxylase (CYP72B) (10):
- LOC123043951 (cytochrome P450 734A5)
- LOC123051824 (cytochrome P450 734A5)
- LOC123060521 (cytochrome P450 734A6)
- LOC123069087 (cytochrome P450 734A6)
- LOC123077601 (cytochrome P450 734A6)
- LOC123134069 (cytochrome P450 734A2)
- LOC123144347 (cytochrome P450 734A2-like)
- LOC123148144 (cytochrome P450 734A4-like)
- LOC123161460 (cytochrome P450 734A4)
- LOC123187724 (cytochrome P450 734A5)

Identifier: 11.3.3
Parent bin: Phytohormone action > brassinosteroid
Child terms with annotated genes: Phytohormone action > brassinosteroid > conjugation and degradation > brassinosteroid hydroxylase (CYP72B) (10)
